Asthma - Myotis yumanensis (Yuma myotis)
KEGG pathway myum05310
Organism: Myotis yumanensis (Yuma myotis) (Eukaryotes > Animals > Mammals > Chiroptera)
Projected from a reference pathway through KEGG orthologs, so not all of it need apply to this organism.
Class: Human Diseases > Immune disease

Interactions and regulation (reference wiring, genes placed by orthology)
  138999308 [IGH] binds FCER1A/FCER1G/139017984 [MS4A2].

Genes
  TNF (139013297): tumor necrosis factor isoform X1 [K03156]
  CD40 (139014084): tumor necrosis factor receptor superfamily member 5 [K03160]
  IL3 (139010121): interleukin-3 [K04736]
  IL5 (139010500): interleukin-5 [K05428]
  IL4 (139010119): interleukin-4 [K05430]
  IL9 (139010112): interleukin 9 [K05432]
  IL13 (139010120): interleukin 13 [K05435]
  IL10 (138995573): (RefSeq) interleukin-10 [K05443]
  139012600: MHC class II antigen [K06752]
  139012601: MHC class II antigen [K06752]
  139012602: MHC class II antigen [K06752]
  139012604: MHC class II antigen [K06752]
  139012605: MHC class II antigen [K06752]
  139012606: MHC class II antigen [K06752]
  139012607: MHC class II antigen [K06752]
  139012608: MHC class II antigen [K06752]
  139012635: MHC class II antigen [K06752]
  139012640: MHC class II antigen [K06752]
  139012644: MHC class II antigen [K06752]
  139012645: MHC class II antigen [K06752]
  139012647: MHC class II antigen [K06752]
  139012648: MHC class II antigen [K06752]
  139012649: MHC class II antigen [K06752]
  139012650: MHC class II antigen [K06752]
  139012651: MHC class II antigen [K06752]
  139013270: MHC class II antigen [K06752]
  139013271: MHC class II antigen [K06752]
  139013272: MHC class II antigen [K06752]
  139013273: MHC class II antigen [K06752]
  138999308: uncharacterized protein [K06856]
  FCER1G (138995477): high affinity immunoglobulin epsilon receptor subunit gamma [K07983]
  FCER1A (138995990): high affinity immunoglobulin epsilon receptor subunit alpha [K08089]
  139017984: high affinity immunoglobulin epsilon receptor subunit beta [K08090]
  EPX (138995006): eosinophil peroxidase [K10788; EC 1.11.1.7]
  138994165: C-C motif chemokine 11 [K16597]
